# Amino acid metabolism > pyruvate group amino acid biosynthesis > pyruvate-derived amino acids > dihydroxy-acid dehydratase

Organism: Marchantia polymorpha
Source: MapMan bin assignment (MapMan store resource 538)

Genes assigned to this bin (1):
- mapoly0044s0128

Identifier: 4.3.2.3
Parent bin: Amino acid metabolism > pyruvate group amino acid biosynthesis > pyruvate-derived amino acids
